Organism: Aquilegia oxysepala
Source: MapMan bin assignment (PLAZA 5.0)

Subgroup 1 (7):
Aqoxy1G00136, Aqoxy5G01731, Aqoxy5G02273, Aqoxy2G02294, Aqoxy2G04105, Aqoxy1G00142, Aqoxy3G01100

Subgroup 2 (1):
Aqoxy3G02374

Subgroup 3 (1):
Aqoxy4G02794

Plant-specific (19):
Aqoxy7G04160 Aqoxy7G00949 Aqoxy7G04161 Aqoxy7G00969 Aqoxy7G00942 Aqoxy1G01492 Aqoxy4G03201 Aqoxy7G00953 Aqoxy7G00954 Aqoxy7G00957 Aqoxy7G00950 Aqoxy7G00943 Aqoxy4G03199 Aqoxy4G03203 Aqoxy7G00956 Aqoxy7G00941 Aqoxy4G03200 Aqoxy7G00955 Aqoxy7G00958

MapMan bin: Protein homeostasis > ubiquitin-proteasome system > ubiquitin-fold protein conjugation > ubiquitin conjugation (ubiquitylation) > ubiquitin-ligase E3 activities > RBR-type E3 ligase activities
Identifier: 19.2.2.1.4.4
Parent bin: Protein homeostasis > ubiquitin-proteasome system > ubiquitin-fold protein conjugation > ubiquitin conjugation (ubiquitylation) > ubiquitin-ligase E3 activities
Child terms with annotated genes: Protein homeostasis > ubiquitin-proteasome system > ubiquitin-fold protein conjugation > ubiquitin conjugation (ubiquitylation) > ubiquitin-ligase E3 activities > RBR-type E3 ligase activities > E3 ubiquitin ligase (RBR-Ariadne) (7); Protein homeostasis > ubiquitin-proteasome system > ubiquitin-fold protein conjugation > ubiquitin conjugation (ubiquitylation) > ubiquitin-ligase E3 activities > RBR-type E3 ligase activities > E3 ubiquitin ligase (ARA54) (1); Protein homeostasis > ubiquitin-proteasome system > ubiquitin-fold protein conjugation > ubiquitin conjugation (ubiquitylation) > ubiquitin-ligase E3 activities > RBR-type E3 ligase activities > E3 ubiquitin ligase (RBR-Helicase) (1); Protein homeostasis > ubiquitin-proteasome system > ubiquitin-fold protein conjugation > ubiquitin conjugation (ubiquitylation) > ubiquitin-ligase E3 activities > RBR-type E3 ligase activities > plant-specific E3 ubiquitin ligase (RSL/RFA) (19)
